Beta-alanine metabolism in Aspergillus oryzae
Subsystem of pAo_NRRL_5589 (panAsp-GEM), a genome-scale metabolic model of Aspergillus oryzae. It holds 7 reactions and 6 genes.

1. NAD-dependent aldehyde dehydrogenase, EC 1.2.1.3
   4-aminobutanal + NAD(+) + H2O -> gamma-aminobutyrate + NADH  (cytoplasm)
   Genes: cluster_6840 or cluster_8012 or cluster_8702

2. NAD-dependent aldehyde dehydrogenase, EC 1.2.1.3
   4-aminobutanal + NAD(+) + H2O -> gamma-aminobutyrate + NADH  (mitochondrion)
   Genes: cluster_8702

3. NAD-dependent aldehyde dehydrogenase, EC 1.2.1.3
   NAD(+) + (S)-lactaldehyde + H2O <-> (S)-lactate + NADH  (cytoplasm)
   Genes: cluster_6840 or cluster_8012 or cluster_8702

4. NAD-dependent aldehyde dehydrogenase, EC 1.2.1.3
   (S)-lactaldehyde + NAD(+) + H2O <-> (S)-lactate + NADH  (mitochondrion)
   Genes: cluster_8702

5. Dihydropyrimidine dehydrogenase (NADP), EC 1.3.1.2
   NADPH + uracil -> 5,6-dihydrouracil + NADP(+)  (cytoplasm)

6. Dihydropyrimidinase, EC 3.5.2.2
   5,6-dihydrouracil + H2O -> N-carbamoyl-?-alanine  (cytoplasm)
   Genes: cluster_404 or cluster_726

7. Beta-alanine synthase, EC 3.5.1.6
   N-carbamoyl-?-alanine + H2O -> beta-alanine + CO2 + NH3  (cytoplasm)
   Genes: cluster_4266

Genes: cluster_6840, cluster_8012, cluster_8702, cluster_404, cluster_726, cluster_4266